MapMan bin: Carbohydrate metabolism > sucrose metabolism > synthesis > cytosolic fructose-bisphosphate aldolase
Species: Arabidopsis thaliana
Database: MapMan bin assignment (Mercator4 X4, Ensembl Plants 39)
Identifier: 3.1.2.2
Parent bin: Carbohydrate metabolism > sucrose metabolism > synthesis

Genes assigned to this bin (4):
FBA4, FBA5, FBA6, FBA7
